Organism: Botrimarina colliarenosi. Proteins placed by automatic annotation (unreviewed entries).

Sub-pathway: 7,8-diaminononanoate from 8-amino-7-oxononanoate (SAM route)
Step 1 of 1: adenosylmethionine--8-amino-7-oxononanoate transaminase (EC 2.6.1.62). Genes: bioA (Pla108_11480, A0A5C6AMH3)
  (8S)-8-amino-7-oxononanoate + S-adenosyl-L-methionine = S-adenosyl-4-methylsulfanyl-2-oxobutanoate + (7R,8S)-7,8-diammoniononanoate [RHEA:16861]

Sub-pathway: biotin from 7,8-diaminononanoate
Step 1 of 2: dethiobiotin synthase (EC 6.3.3.3). Genes: bioD1 (Pla108_26030, A0A5C6AB72)
  (7R,8S)-7,8-diammoniononanoate + CO2 + ATP = (4R,5S)-dethiobiotin + ADP + phosphate + 3 H(+) [RHEA:15805]
  (7R,8S)-8-amino-7-(carboxyamino)nonanoate + ATP = (4R,5S)-dethiobiotin + ADP + phosphate + H(+) [RHEA:63684]
Step 2 of 2: biotin synthase (EC 2.8.1.6). Genes: bioB (Pla108_06600, A0A5C6AJP6)
  (4R,5S)-dethiobiotin + (sulfur carrier)-SH + 2 reduced [2Fe-2S]-[ferredoxin] + 2 S-adenosyl-L-methionine = (sulfur carrier)-H + biotin + 2 5'-deoxyadenosine + 2 L-methionine + 2 oxidized [2Fe-2S]-[ferredoxin] [RHEA:22060]

Pathway: biotin biosynthesis (cofactor biosynthesis) in Botrimarina colliarenosi.
